Organism: Kalanchoe fedtschenkoi
Source: KfedtschenkoiCyc enzyme list, placed on PMN pathways by enzyme name (computationally predicted pathway/genome database)

Reaction steps:
1. prenyl diphosphate <=> 3-methylbut-3-en-1-yl diphosphate (EC 5.3.3.2)
   enzyme: isopentenyl-diphosphate Delta-isomerase, encoded by Kaladp0055s0452, Kaladp1222s0026, Kaladp0048s0713
2. prenyl diphosphate + 3-methylbut-3-en-1-yl diphosphate => geranyl diphosphate + diphosphate (EC 2.5.1.1)
   enzyme: geranyl diphosphate synthase, encoded by Kaladp0840s0029, Kaladp0073s0083, Kaladp0008s0810, Kaladp0068s0320, Kaladp0089s0126, Kaladp0089s0129
3. geranyl diphosphate + 3-methylbut-3-en-1-yl diphosphate => (2E,6E)-farnesyl diphosphate + diphosphate (EC 2.5.1.10)
   enzyme: farnesyl diphosphate synthase, encoded by Kaladp0073s0083, Kaladp0068s0320, Kaladp0089s0128, Kaladp0089s0126, Kaladp0089s0129
   follows step 1

Genes (10): Kaladp0055s0452, Kaladp1222s0026, Kaladp0048s0713, Kaladp0840s0029, Kaladp0073s0083, Kaladp0008s0810, Kaladp0068s0320, Kaladp0089s0126, Kaladp0089s0129, Kaladp0089s0128

The pathway described above is: trans, trans-farnesyl diphosphate biosynthesis

Identifier: PWY-5123
Synonyms: FPP biosynthesis
Pathway class: All-Trans-Farnesyl-PP-Biosynthesis
Part of: superpathway of geranylgeranyldiphosphate biosynthesis I (via mevalonate); superpathway of geranylgeranyl diphosphate biosynthesis II (via MEP)
Linked pathways: prenyl diphosphate -> methylerythritol phosphate pathway I
Evidence in the reference record: experimental

Summary (from the reference record of this pathway):
General Information: Farnesyl pyrophosphate (FPP) is a crucial compound involved in the biosynthesis of a variety of terpenoids including sesquiterpenoids and sterols. Moreover, FPP is also used in posttranslational modifications of proteins (farnesylation) which is believed to act as a membrane attachment device. The biosynthesis of FPP is largely thought to occur in the cytosol where sesquiterpenoids and sterols are produced. This cytosolic FPP is synthesized from the condensation of DMAPP (dimethylallyl pyrophosphate) and two molecules of IPP (isopentenyl pyrophosphate) originating from the mevalonate pathway I [PMID 16179482, 11289612]. However, FPP is also found in other plant organelles (plastids and mitochondria [PMID 14630967, 16179482]) where IPP and DMAPP may also originate from the methylerythritol phosphate pathway I instead of the mevalonate pathway. The synthesis of FPP is the result of two head-to-tail condensation reactions: first GPP (geranyl pyrophosphate) is formed from the condensation of DMAPP and IPP; another IPP molecule is then added to form FPP.
